Organism: Dyella choica. Proteins placed by automatic annotation (unreviewed entries).

Other members. Genes: lspA (EKH80_01145, A0A3S0SCL6)

Pathway: lipoprotein biosynthesis (signal peptide cleavage) (protein modification) in Dyella choica.
